Gut microbiome atlas model msp_0503: Aminoacyl-tRNA biosynthesis
Organism: Coraliomargarita sp. CAG:312 (metagenomic species pangenome msp_0503)
18 reactions.
The model file names no subsystems; reactions are grouped by the subsystem or pathway that their identifiers have in BiGG, VMH, KEGG or MetaCyc, so a group may be only a fragment of its pathway.

1. L-Tyrosine:tRNA(Tyr) ligase (AMP-forming), EC 6.1.1.1
   ATP + H+ + L-Tyrosine + tRNA(Tyr) → PPi + AMP + L-Tyrosyl-tRNA(Tyr)  (cytosol)

2. L-Alanine:tRNA(Ala) ligase (AMP-forming), EC 6.1.1.7
   ATP + L-Alanine + H+ + tRNA(Ala) → PPi + AMP + L-Alanyl-tRNA  (cytosol)

3. L-Arginine:tRNA(Arg) ligase (AMP-forming), EC 6.1.1.19
   ATP + L-Arginine + H+ + tRNA(Arg) → PPi + AMP + L-Arginyl-tRNA  (cytosol)

4. L-Asparagine:tRNA(Asn) ligase (AMP-forming), EC 6.1.1.22
   ATP + H+ + L-Asparagine + tRNA(Asn) → PPi + AMP + Asn-tRNA(Asn)  (cytosol)

5. L-Cysteine:tRNA(Cys) ligase (AMP-forming), EC 6.1.1.16
   ATP + H+ + L-Cysteine + tRNA(Cys) → PPi + AMP + L-Cysteinyl-tRNA(Cys)  (cytosol)

6. L-Glutamine:tRNA(Gln) ligase (AMP-forming), EC 6.1.1.18
   ATP + L-Glutamine + H+ + tRNA(Gln) → PPi + AMP + Gln-tRNA(Gln)  (cytosol)

7. Glycine:tRNA(Gly) ligase (AMP-forming), EC 6.1.1.14
   ATP + Glycine + H+ + tRNA(Gly) → PPi + AMP + Glycyl-tRNA(Gly)  (cytosol)

8. L-Histidine:tRNA(His) ligase (AMP-forming), EC 6.1.1.21
   ATP + H+ + L-Histidine + tRNA(His) → PPi + AMP + L-Histidyl-tRNA(His)  (cytosol)

9. L-Isoleucine:tRNA(Ile) ligase (AMP-forming), EC 6.1.1.5
   ATP + H+ + L-Isoleucine + tRNA(Ile) → PPi + AMP + L-Isoleucyl-tRNA(Ile)  (cytosol)

10. L-Leucine:tRNA(Leu) ligase (AMP-forming), EC 6.1.1.4
   ATP + H+ + L-Leucine + tRNA(Leu) → PPi + AMP + L-Leucyl-tRNA  (cytosol)

11. L-Methionine:tRNAMet ligase (AMP-forming), EC 6.1.1.10
   ATP + L-Methionine + H+ + tRNA(Met) → PPi + AMP + L-Methionyl-tRNA  (cytosol)

12. L-Phenylalanine:tRNA(Ala) ligase (AMP-forming), EC 6.1.1.20
   ATP + L-Phenylalanine + H+ + tRNA(Phe) → PPi + AMP + L-Phenylalanyl-tRNA(Phe)  (cytosol)

13. L-Proline:tRNA(Pro) ligase (AMP-forming), EC 6.1.1.15
   ATP + H+ + L-Proline + tRNA(Pro) → PPi + AMP + L-Prolyl-tRNA(Pro)  (cytosol)

14. L-Serine:tRNA(Ser) ligase (AMP-forming), EC 6.1.1.11
   ATP + L-Serine + tRNA(Ser) → PPi + AMP + L-Seryl-tRNA(Ser)  (cytosol)

15. L-Threonine:tRNA(Thr) ligase (AMP-forming), EC 6.1.1.3
   ATP + L-Threonine + tRNA(Thr) → PPi + AMP + L-Threonyl-tRNA(Thr)  (cytosol)

16. L-Tryptophan -tRNA(Trp) ligase (AMP-forming), EC 6.1.1.2
   ATP + L-Tryptophan + H+ + tRNA(Trp) → PPi + AMP + L-Tryptophanyl-tRNA(Trp)  (cytosol)

17. L-Valine:tRNAVal ligase (AMP-forming), EC 6.1.1.9
   ATP + H+ + L-Valine + tRNA(Val) → PPi + AMP + L-Valyl-tRNA(Val)  (cytosol)

18. L-Aspartate:tRNA(Asp) ligase (AMP-forming), EC 6.1.1.12, 6.1.1.23
   ATP + L-Aspartate + H+ + tRNA(Asp) → PPi + AMP + L-Aspartyl-tRNA(Asp)  (cytosol)